Organism: Delftia acidovorans SPH-1. Proteins placed by automatic annotation (unreviewed entries).

Sub-pathway: L-valine from pyruvate
Step 1 of 4: acetolactate synthase (EC 2.2.1.6). Genes: Daci_4866 (A9BMF0), Daci_4867 (A9BMF1)
  2 pyruvate + H(+) = (2S)-2-acetolactate + CO2 [RHEA:25249]
Step 3 of 4: dihydroxy-acid dehydratase (EC 4.2.1.9). Genes: ilvD (Daci_2756, A9BTY0), ilvD (Daci_2450, A9BVM1), ilvD (Daci_3009, A9C211)
  (2R)-2,3-dihydroxy-3-methylbutanoate = 3-methyl-2-oxobutanoate + H2O [RHEA:24809]
  (2R,3R)-2,3-dihydroxy-3-methylpentanoate = (S)-3-methyl-2-oxopentanoate + H2O [RHEA:27694]
Step 4 of 4: branched-chain-amino-acid transaminase (EC 2.6.1.42). Genes: ilvE (Daci_0316, A9BR07)
  L-valine + 2-oxoglutarate = 3-methyl-2-oxobutanoate + L-glutamate [RHEA:24813]
  L-leucine + 2-oxoglutarate = 4-methyl-2-oxopentanoate + L-glutamate [RHEA:18321]
  L-isoleucine + 2-oxoglutarate = (S)-3-methyl-2-oxopentanoate + L-glutamate [RHEA:24801]

Pathway: L-valine biosynthesis (amino-acid biosynthesis) in Delftia acidovorans SPH-1.
